One subsystem of EMBL GEMs Mycobacterium gilvum Spyr1, a genome-scale metabolic model of Mycobacterium gilvum Spyr1: 122 reactions and 113 genes.
The model file names no subsystems; reactions are grouped by the subsystem or pathway that their identifiers have in BiGG, VMH, KEGG or MetaCyc, so a group may be only a fragment of its pathway.

1. 4-amino-4-deoxychorismate synthase, EC 2.6.1.85
   Chorismate + L-Glutamine -> 4-amino-4-deoxychorismate + L-Glutamate  (cytosol)
   Genes: WP_011891718.1 and WP_011892817.1

2. 4-aminobenzoate synthase, EC 4.1.3.38
   4-amino-4-deoxychorismate -> 4-Aminobenzoate + H+ + Pyruvate  (cytosol)
   Genes: WP_011892536.1 or WP_013471873.1

3. Dihydropteroate synthase, EC 2.5.1.15
   4-Aminobenzoate + 6-hydroxymethyl-dihydropterin pyrophosphate -> Dihydropteroate + Diphosphate  (cytosol)
   Genes: WP_011893074.1 or WP_049794403.1

4. Dihydrofolate synthase, EC 6.3.2.17
   ATP + Dihydropteroate + L-Glutamate -> ADP + 7,8-Dihydrofolate + H+ + Phosphate  (cytosol)
   Genes: WP_011893511.1

5. Dihydrofolate reductase, EC 1.5.1.3
   7,8-Dihydrofolate + H+ + NADPH <-> NADP+ + 5,6,7,8-Tetrahydrofolate  (cytosol)
   Genes: WP_011894856.1

6. 1-deoxy-D-xylulose 5-phosphate synthase, EC 2.2.1.7
   Glyceraldehyde 3-phosphate + H+ + Pyruvate -> CO2 + 1-deoxy-D-xylulose 5-phosphate  (cytosol)
   Genes: WP_013471984.1

7. 1-deoxy-D-xylulose reductoisomerase, EC 1.1.1.267
   1-deoxy-D-xylulose 5-phosphate + H+ + NADPH -> 2-C-methyl-D-erythritol 4-phosphate + NADP+  (cytosol)
   Genes: WP_013472084.1

8. 2-C-methyl-D-erythritol 4-phosphate cytidylyltransferase, EC 2.7.7.60
   2-C-methyl-D-erythritol 4-phosphate + CTP + H+ -> 4-(cytidine 5'-diphospho)-2-C-methyl-D-erythritol + Diphosphate  (cytosol)
   Genes: WP_013471299.1 or WP_013471300.1

9. 4-(cytidine 5'-diphospho)-2-C-methyl-D-erythritol kinase, EC 2.7.1.148
   4-(cytidine 5'-diphospho)-2-C-methyl-D-erythritol + ATP -> 2-phospho-4-(cytidine 5'-diphospho)-2-C-methyl-D-erythritol + ADP + H+  (cytosol)
   Genes: WP_011892825.1

10. 2-C-methyl-D-erythritol 2,4-cyclodiphosphate synthase, EC 4.6.1.12
   2-phospho-4-(cytidine 5'-diphospho)-2-C-methyl-D-erythritol -> 2-C-methyl-D-erythritol 2,4-cyclodiphosphate + CMP  (cytosol)
   Genes: WP_013472879.1

11. 2C-methyl-D-erythritol 2,4 cyclodiphosphate dehydratase
   2-C-methyl-D-erythritol 2,4-cyclodiphosphate + NADH -> 1-hydroxy-2-methyl-2-(E)-butenyl 4-diphosphate + H2O + NAD+  (cytosol)
   Genes: WP_041788659.1

12. 1-hydroxy-2-methyl-2-(E)-butenyl 4-diphosphate reductase (dmpp), EC 1.17.1.2
   H+ + 1-hydroxy-2-methyl-2-(E)-butenyl 4-diphosphate + NADH -> Dimethylallyl diphosphate + H2O + NAD+  (cytosol)
   Genes: WP_011894419.1 or WP_013471056.1

13. Dimethylallyltranstransferase, EC 2.5.1.1
   Dimethylallyl diphosphate + Isopentenyl diphosphate -> Geranyl diphosphate + Diphosphate  (cytosol)
   Genes: WP_011892739.1 or WP_011893853.1 or WP_013470679.1

14. Geranyltranstransferase, EC 2.5.1.10
   Geranyl diphosphate + Isopentenyl diphosphate -> Farnesyl diphosphate + Diphosphate  (cytosol)
   Genes: WP_011892737.1 or WP_011892944.1 or WP_011893853.1 or WP_013470679.1 or WP_041788077.1

15. Octaprenyl pyrophosphate synthase, EC 2.5.1.90
   Farnesyl diphosphate + 5 Isopentenyl diphosphate -> All-trans-Octaprenyl diphosphate + 5 Diphosphate  (cytosol)
   Genes: WP_013470679.1

16. 1,4-dihydroxy-2-naphthoate octaprenyltransferase
   1,4-Dihydroxy-2-naphthoate + All-trans-Octaprenyl diphosphate -> 2-Demethylmenaquinone 8 + CO2 + H+ + Diphosphate  (cytosol)
   Genes: WP_013470637.1

17. S-adenosylmethione:2-demethylmenaquinone methyltransferase
   2-Demethylmenaquinone 8 + S-Adenosyl-L-methionine -> S-Adenosyl-L-homocysteine + H+ + Menaquinone 8  (cytosol)
   Genes: WP_011892736.1 or WP_013473079.1

18. Undecaprenyl diphosphate synthase, EC 2.5.1, 2.5.1.31, 2.5.1.
   Farnesyl diphosphate + 8 Isopentenyl diphosphate -> 8 Diphosphate + Undecaprenyl diphosphate  (cytosol)
   Genes: WP_041788077.1

19. Isopentenyl-diphosphate D-isomerase, EC 5.3.3.2
   Isopentenyl diphosphate <-> Dimethylallyl diphosphate  (cytosol)
   Genes: WP_011892733.1 or WP_011895033.1

20. 1-hydroxy-2-methyl-2-(E)-butenyl 4-diphosphate reductase (ipdp), EC 1.17.1.2
   H+ + 1-hydroxy-2-methyl-2-(E)-butenyl 4-diphosphate + NADH -> H2O + Isopentenyl diphosphate + NAD+  (cytosol)
   Genes: WP_011894419.1 or WP_013471056.1

21. Pyridoxine 5'-phosphate synthase
   1-deoxy-D-xylulose 5-phosphate + NAD+ + O-Phospho-4-hydroxy-L-threonine -> CO2 + H+ + 2 H2O + NADH + Pyridoxine 5'-phosphate + Phosphate  (cytosol)

22. Pyridoxine 5'-phosphate oxidase, EC 1.4.3.5
   O2 + Pyridoxine 5'-phosphate -> Hydrogen peroxide + Pyridoxal 5'-phosphate  (cytosol)
   Genes: WP_013470869.1 or WP_013472651.1

23. D-alanine transaminase
   D-Alanine + Pyridoxal 5'-phosphate -> Pyridoxamine 5'-phosphate + Pyruvate  (cytosol)
   Genes: WP_013471042.1

24. Hypothetical enyme, EC 3.1.3.74
   H2O + Pyridoxamine 5'-phosphate -> Phosphate + Pyridoxamine  (cytosol)
   Genes: WP_011891149.1

25. Pyridoxamine 5'-phosphate oxidase, EC 1.4.3.5
   H2O + O2 + Pyridoxamine 5'-phosphate -> Hydrogen peroxide + Ammonium + Pyridoxal 5'-phosphate  (cytosol)
   Genes: WP_013470869.1 or WP_013472651.1

26. Alanine transaminase
   L-Alanine + Pyridoxal 5'-phosphate -> Pyridoxamine 5'-phosphate + Pyruvate  (cytosol)
   Genes: WP_013471042.1

27. Pyridoxal 5-phosphate phosphatase, EC 3.1.3.74
   H2O + Pyridoxal 5'-phosphate -> Phosphate + Pyridoxal  (cytosol)
   Genes: WP_011891149.1 or WP_011892053.1

28. Pyridoxal kinase, EC 2.7.1.35
   ATP + Pyridoxal -> ADP + H+ + Pyridoxal 5'-phosphate  (cytosol)

29. Pyridoxine 5-phosphate phosphatase, EC 3.1.3.74
   H2O + Pyridoxine 5'-phosphate -> Phosphate + Pyridoxine  (cytosol)
   Genes: WP_011891149.1

30. Thiazole phosphate synthesis
   ATP + L-Cysteine + 1-deoxy-D-xylulose 5-phosphate + L-Tyrosine -> 4-Methyl-5-(2-phosphoethyl)-thiazole + L-Alanine + AMP + CO2 + H+ + H2O + Diphosphate + 4-Hydroxy-benzyl alcohol  (cytosol)
   Genes: WP_013470553.1 or WP_013470554.1

31. Thiamine-phosphate diphosphorylase, EC 2.5.1.3
   2-Methyl-4-amino-5-hydroxymethylpyrimidine diphosphate + 4-Methyl-5-(2-phosphoethyl)-thiazole + H+ -> Diphosphate + Thiamin monophosphate  (cytosol)
   Genes: WP_013470552.1

32. Thiamine-phosphate kinase, EC 2.7.4.16
   ATP + Thiamin monophosphate -> ADP + Thiamine diphosphate  (cytosol)
   Genes: WP_013472154.1

33. 2-oxoglutarate decarboxylase, EC 4.1.1.71
   2-Oxoglutarate + H+ + Thiamine diphosphate -> CO2 + Succinate semialdehyde-thiamin diphosphate anion  (cytosol)
   Genes: WP_011896083.1

34. 2-succinyl-6-hydroxy-2,4-cyclohexadiene 1-carboxylate synthase
   Isochorismate + Succinate semialdehyde-thiamin diphosphate anion -> 2-Succinyl-6-hydroxy-2,4-cyclohexadiene-1-carboxylate + Pyruvate + Thiamine diphosphate  (cytosol)
   Genes: WP_011896083.1

35. O-succinylbenzoate-CoA synthase, EC 4.2.1.113
   2-Succinyl-6-hydroxy-2,4-cyclohexadiene-1-carboxylate -> H2O + O-Succinylbenzoate  (cytosol)
   Genes: WP_013470671.1

36. O-succinylbenzoate-CoA ligase, EC 6.2.1.26
   ATP + CoA + O-Succinylbenzoate -> AMP + Diphosphate + O-Succinylbenzoyl-CoA  (cytosol)
   Genes: WP_013470885.1 or WP_081460699.1

37. Naphthoate synthase, EC 4.1.3.36
   O-Succinylbenzoyl-CoA -> CoA + 1,4-Dihydroxy-2-naphthoate  (cytosol)
   Genes: WP_011891029.1 or WP_013471228.1

38. Gamma-glutamylcysteine synthetase, EC 6.3.2.2
   ATP + L-Cysteine + L-Glutamate -> ADP + Gamma-L-Glutamyl-L-cysteine + H+ + Phosphate  (cytosol)
   Genes: WP_011892213.1

39. Glutathione synthetase, EC 6.3.2.3
   ATP + Gamma-L-Glutamyl-L-cysteine + Glycine -> ADP + Reduced glutathione + H+ + Phosphate  (cytosol)

40. Glutathione oxidoreductase, EC 1.8.1.7
   Oxidized glutathione + H+ + NADPH <-> 2 Reduced glutathione + NADP+  (cytosol)
   Genes: WP_013472064.1

41. Glutamyl-tRNA synthetase, EC 6.1.1.24
   ATP + L-Glutamate + TRNA (Glu) -> AMP + L-Glutamyl-tRNA(Glu) + Diphosphate  (cytosol)
   Genes: WP_011892131.1

42. Glutamyl-tRNA reductase, EC 1.2.1.70
   L-Glutamyl-tRNA(Glu) + H+ + NADPH -> L-Glutamate 1-semialdehyde + NADP+ + TRNA (Glu)  (cytosol)
   Genes: WP_013470614.1

43. Glutamate-1-semialdehyde aminotransferase, EC 5.4.3.8
   L-Glutamate 1-semialdehyde <-> 5-Amino-4-oxopentanoate  (cytosol)
   Genes: WP_013470624.1

44. Porphobilinogen synthase, EC 4.2.1.24
   2 5-Amino-4-oxopentanoate -> H+ + 2 H2O + Porphobilinogen  (cytosol)
   Genes: WP_011891068.1

45. Hydroxymethylbilane synthase, EC 4.3.1.8
   H2O + 4 Porphobilinogen -> Hydroxymethylbilane + 4 Ammonium  (cytosol)
   Genes: WP_011891070.1

46. Uroporphyrinogen-III synthase, EC 4.2.1.75
   Hydroxymethylbilane -> H2O + Uroporphyrinogen III  (cytosol)
   Genes: WP_011891069.1

47. Uroporphyrinogen methyltransferase, EC 2.1.1.107
   2 S-Adenosyl-L-methionine + Uroporphyrinogen III -> 2 S-Adenosyl-L-homocysteine + Dihydrosirohydrochlorin + H+  (cytosol)
   Genes: WP_011892816.1 or WP_011894897.1

48. Sirohydrochlorin dehydrogenase (NAD), EC 1.3.1.76
   Dihydrosirohydrochlorin + NAD+ -> H+ + NADH + Sirohydrochlorin  (cytosol)
   Genes: WP_011892816.1 or WP_011894897.1

49. Sirohydrochlorin ferrochelatase, EC 4.99.1.4
   Fe2+ + Sirohydrochlorin -> 3 H+ + Siroheme  (cytosol)
   Genes: WP_011892816.1 or WP_011894897.1

50. SHCHD3
   Dihydrosirohydrochlorin + NAD+ -> H+ + NADH + Sirohydrochlorin 2  (cytosol)
   Genes: WP_011894897.1

51. Uroporphyrinogen decarboxylase (uroporphyrinogen III), EC 4.1.1.37
   4 H+ + Uroporphyrinogen III -> 4 CO2 + Coproporphyrinogen III  (cytosol)
   Genes: WP_011894770.1

52. Coproporphyrinogen oxidase (O2 required), EC 1.3.3.3
   Coproporphyrinogen III + 2 H+ + O2 -> 2 CO2 + 2 H2O + Protoporphyrinogen IX  (cytosol)
   Genes: WP_013471362.1

53. Protoporphyrinogen oxidase (aerobic), EC 1.3.3.4
   1.5 O2 + Protoporphyrinogen IX -> 3 H2O + Protoporphyrin  (cytosol)
   Genes: WP_011893191.1 or WP_013471980.1

54. Ferrochelatase, EC 4.99.1.1
   Fe2+ + Protoporphyrin -> 2 H+ + Protoheme  (cytosol)
   Genes: WP_011894513.1

55. O-Phospho-4-hydroxy-L-threonine:2-oxoglutarate aminotransferase, EC 2.6.1.52
   L-Glutamate + 2-Oxo-3-hydroxy-4-phosphobutanoate <-> 2-Oxoglutarate + O-Phospho-4-hydroxy-L-threonine  (cytosol)
   Genes: WP_013470864.1

56. 4-Hydroxy-L-threonine synthase, EC 4.2.3.1
   H2O + O-Phospho-4-hydroxy-L-threonine -> 4-Hydroxy-L-threonine + Phosphate  (cytosol)
   Genes: WP_011893182.1

57. 4-Hydroxy-L-threonine kinase, EC 2.7.1
   4-Hydroxy-L-threonine + ATP -> ADP + H+ + O-Phospho-4-hydroxy-L-threonine  (cytosol)

58. S-adenosylmethione:2-demthylmenaquinole methyltransferase (menaquinone 8), EC 2.1.1.163
   2-Demethylmenaquinol 8 + S-Adenosyl-L-methionine -> S-Adenosyl-L-homocysteine + H+ + Menaquinol 8  (cytosol)
   Genes: WP_006246594.1 or WP_011892736.1

59. Aspartate 1-decarboxylase, EC 4.1.1.15
   L-Aspartate + H+ -> Beta-Alanine + CO2  (cytosol)
   Genes: WP_013472894.1

60. Pantothenate synthase, EC 6.3.2.1
   Beta-Alanine + ATP + (R)-Pantoate -> AMP + H+ + (R)-Pantothenate + Diphosphate  (cytosol)
   Genes: WP_013472895.1

61. Pantothenate kinase, EC 2.7.1.33
   ATP + (R)-Pantothenate -> D-4'-Phosphopantothenate + ADP + H+  (cytosol)
   Genes: WP_011892323.1 or WP_013471040.1

62. Phosphopantothenate-cysteine ligase, EC 6.3.2.5
   D-4'-Phosphopantothenate + CTP + L-Cysteine -> N-((R)-4-Phosphopantothenoyl)-L-cysteine + CMP + H+ + Diphosphate  (cytosol)
   Genes: WP_013471860.1

63. Phosphopantothenoylcysteine decarboxylase, EC 4.1.1.36
   N-((R)-4-Phosphopantothenoyl)-L-cysteine + H+ -> CO2 + Pantetheine 4'-phosphate  (cytosol)
   Genes: WP_013471860.1

64. Pantetheine-phosphate adenylyltransferase, EC 2.7.7.3
   ATP + H+ + Pantetheine 4'-phosphate -> Dephospho-CoA + Diphosphate  (cytosol)
   Genes: WP_011895042.1

65. Dephospho-CoA kinase, EC 2.7.1.24
   ATP + Dephospho-CoA -> ADP + CoA + H+  (cytosol)
   Genes: WP_011894417.1

66. L-aspartate oxidase, EC 1.5.99
   L-Aspartate + Fumarate -> H+ + Iminoaspartate + Succinate  (cytosol)
   Genes: WP_011894475.1

67. Quinolinate synthase, EC 2.5.1.72
   Dihydroxyacetone phosphate + Iminoaspartate -> 2 H2O + Phosphate + Quinolinate  (cytosol)
   Genes: WP_011894476.1

68. Nicotinate-nucleotide diphosphorylase (carboxylating), EC 2.4.2.19
   2 H+ + 5-Phospho-alpha-D-ribose 1-diphosphate + Quinolinate -> CO2 + Nicotinate D-ribonucleotide + Diphosphate  (cytosol)
   Genes: WP_013471801.1

69. Biotin synthase (ala-L producing)
   L-Cysteine + Dethiobiotin -> L-Alanine + Biotin + 2 H+  (cytosol)
   Genes: WP_013471805.1

70. Biotin synthase, EC 2.8.1.6
   Dethiobiotin + 2 Sulfur <-> Biotin + Hydrogen sulfide  (cytosol)
   Genes: WP_013471805.1

71. Cobinamide adenyltransferase, EC 2.5.1.17
   ATP + Cobinamide + H+ <-> Adenosyl cobinamide + Inorganic triphosphate  (cytosol)
   Genes: WP_011894899.1

72. Cob(I)alamin adenosyltransferase, EC 2.5.1.17
   ATP + Cob(I)alamin + H+ <-> Adenosylcobalamin + Inorganic triphosphate  (cytosol)
   Genes: WP_011894899.1

73. Cobinamide adenyltransferase
   ATP + Cobinamide + H2O -> Adenosyl cobinamide + Phosphate + Diphosphate  (cytosol)

74. Cob(I)alamin adenosyltransferase, EC 2.5.1.17
   ATP + Cob(I)alamin + H2O -> Adenosylcobalamin + Phosphate + Diphosphate  (cytosol)

75. Chorismate pyruvate lyase, EC 4.1.3.40
   Chorismate -> 4-Hydroxybenzoate + Pyruvate  (cytosol)

76. Cyclic pyranopterin monophosphate synthase, EC 4.1.99.18
   GTP + H2O -> Cyclic pyranopterin monophosphate + Diphosphate  (cytosol)
   Genes: (WP_011892601.1 and WP_013470856.1) or (WP_013470856.1 and WP_013472707.1)

77. Molybdopterin synthase
   Cyclic pyranopterin monophosphate + Cu2+ + 2 MoaD Protein with thiocarboxylate -> 5 H+ + 2 MoaD Protein with carboxylate + Molybdopterin  (cytosol)

78. Molybdopterin synthase sulfurylase
   ATP + H+ + MoaD Protein with carboxylate -> MoaD Protein with bound AMP + Diphosphate  (cytosol)

79. MoaD sulfuration (nadh, assumed)
   IscS with bound sulfur + MoaD Protein with bound AMP + NADH -> AMP + IscS sulfur acceptor protein + MoaD Protein with thiocarboxylate + NAD+  (cytosol)

80. ISC Cysteine desulfuration
   L-Cysteine + IscS sulfur acceptor protein -> L-Alanine + IscS with bound sulfur  (cytosol)
   Genes: WP_013472174.1

81. Molybdopterin adenylyltransferase, EC 2.7.7.75
   ATP + H+ + Molybdopterin -> Adenylated molybdopterin + Diphosphate  (cytosol)
   Genes: WP_011892597.1

82. Bis-molybdenum cofactor synthase
   Molybdenum cofactor + Adenylated molybdopterin -> AMP + Bis-molybdenum cofactor + Cu2+  (cytosol)
   Genes: WP_013470573.1

83. Bis-molybdopterin guanine dinucleotide synthase (single GDP)
   Bis-molybdenum cofactor + GTP + H+ -> Bis-molybdopterin mono-guanine dinucleotide + Diphosphate  (cytosol)
   Genes: WP_081437652.1

84. Bis-molybdopterin guanine dinucleotide synthase
   Bis-molybdopterin mono-guanine dinucleotide + GTP + H+ -> Bis-molybdopterin guanine dinucleotide + Diphosphate  (cytosol)
   Genes: WP_081437652.1

85. Molybdenum cofactor synthase
   2 H+ + Molybdate + Adenylated molybdopterin -> AMP + Cu2+ + H2O + Molybdenum cofactor  (cytosol)
   Genes: WP_013470573.1

86. 3,4-Dihydroxy-2-butanone-4-phosphate synthase, EC 4.1.99.12
   D-Ribulose 5-phosphate -> 3,4-dihydroxy-2-butanone 4-phosphate + Formate + H+  (cytosol)
   Genes: WP_013471604.1

87. Riboflavin synthase, EC 2.5.1.78
   4-(1-D-Ribitylamino)-5-aminouracil + 3,4-dihydroxy-2-butanone 4-phosphate -> 6,7-Dimethyl-8-(1-D-ribityl)lumazine + 2 H2O + Phosphate  (cytosol)
   Genes: WP_011894573.1 and WP_013471847.1

88. Riboflavin synthase, EC 2.5.1.9
   2 6,7-Dimethyl-8-(1-D-ribityl)lumazine -> 4-(1-D-Ribitylamino)-5-aminouracil + Riboflavin  (cytosol)
   Genes: WP_011894573.1 and WP_013471847.1

89. Riboflavin kinase, EC 2.7.1.26
   ATP + Riboflavin -> ADP + FMN + H+  (cytosol)
   Genes: WP_013471490.1 or WP_013472046.1

90. FMN adenylyltransferase, EC 2.7.7.2
   ATP + FMN + H+ -> FAD + Diphosphate  (cytosol)
   Genes: WP_013472046.1

91. FMN reductase, EC 1.5.1.42
   FMN + H+ + NADH -> Reduced FMN + NAD+  (cytosol)
   Genes: WP_013470843.1

92. Erythrose 4-phosphate dehydrogenase, EC 1.2.1.72
   D-Erythrose 4-phosphate + H2O + NAD+ <-> 4-Phospho-D-erythronate + 2 H+ + NADH  (cytosol)

93. Erythronate 4-phosphate (4per) dehydrogenase, EC 1.1.1.290
   4-Phospho-D-erythronate + NAD+ <-> H+ + NADH + 2-Oxo-3-hydroxy-4-phosphobutanoate  (cytosol)

94. FAD reductase, EC 1.5.1.45
   FAD + H+ + NADH -> FADH2 + NAD+  (cytosol)
   Genes: WP_013472428.1

95. GDP diphosphokinase, EC 2.7.6.5
   ATP + GDP -> AMP + H+ + Guanosine 3',5'-bis(diphosphate)  (cytosol)

96. Guanosine-3',5'-bis(diphosphate) 3'-diphosphatase, EC 3.1.7.2
   H2O + Guanosine 3',5'-bis(diphosphate) -> GDP + Diphosphate  (cytosol)
   Genes: WP_013470968.1

97. GTP cyclohydrolase I, EC 3.5.4.16
   GTP + H2O -> 2-Amino-4-hydroxy-6-(erythro-1,2,3-trihydroxypropyl)dihydropteridine triphosphate + Formate + H+  (cytosol)
   Genes: WP_013472900.1

98. Dihydroneopterin triphosphate pyrophosphatase, EC 3.6.1.67
   2-Amino-4-hydroxy-6-(erythro-1,2,3-trihydroxypropyl)dihydropteridine triphosphate + H2O -> Dihydroneopterin monophosphate + H+ + Diphosphate  (cytosol)
   Genes: WP_011891568.1 or WP_013471144.1

99. Dihydroneopterin monophosphate dephosphorylase, EC 3.6.1.-
   Dihydroneopterin monophosphate + H2O -> Dihydroneopterin + Phosphate  (cytosol)
   Genes: WP_011891568.1 or WP_011892266.1 or WP_013471144.1

100. Dihydroneopterin aldolase reversible, EC 4.1.2.25
   Dihydroneopterin <-> 6-hydroxymethyl dihydropterin + Glycolaldehyde  (cytosol)
   Genes: WP_011892316.1

101. 6-hydroxymethyl-dihydropterin pyrophosphokinase, EC 2.7.6.3
   6-hydroxymethyl dihydropterin + ATP -> 6-hydroxymethyl-dihydropterin pyrophosphate + AMP + H+  (cytosol)

102. GTP cyclohydrolase II (25drapp), EC 3.5.4.25
   GTP + 3 H2O -> 2,5-Diamino-6-(ribosylamino)-4-(3H)-pyrimidinone 5'-phosphate + Formate + 2 H+ + Diphosphate  (cytosol)

103. Diaminohydroxyphosphoribosylaminopryrimidine deaminase (25drapp), EC 3.5.4.26
   2,5-Diamino-6-(ribosylamino)-4-(3H)-pyrimidinone 5'-phosphate + H+ + H2O -> 5-Amino-6-(5'-phosphoribosylamino)uracil + Ammonium  (cytosol)
   Genes: WP_011894579.1

104. 5-amino-6-(5-phosphoribosylamino)uracil reductase, EC 1.1.1.193
   5-Amino-6-(5'-phosphoribosylamino)uracil + H+ + NADPH -> 5-Amino-6-(5'-phosphoribitylamino)uracil + NADP+  (cytosol)
   Genes: WP_011894764.1

105. Pyrimidine phosphatase, EC 3.1.3.-
   5-Amino-6-(5'-phosphoribitylamino)uracil + H2O -> 4-(1-D-Ribitylamino)-5-aminouracil + Phosphate  (cytosol)

106. GTP diphosphokinase, EC 2.7.6.5
   ATP + GTP -> AMP + Guanosine 3'-diphosphate 5'-triphosphate + H+  (cytosol)
   Genes: WP_011894664.1

107. Guanosine 3'-diphosphate 5'-triphosphate 3'-diphosphatase, EC 3.1.7.2
   Guanosine 3'-diphosphate 5'-triphosphate + H2O -> GTP + Diphosphate  (cytosol)
   Genes: WP_013470968.1

108. Hydroxymethylpyrimidine kinase (ATP), EC 2.7.1.49
   4-Amino-5-hydroxymethyl-2-methylpyrimidine + ATP -> 4-Amino-2-methyl-5-phosphomethylpyrimidine + ADP + H+  (cytosol)
   Genes: WP_011891183.1

109. Phosphomethylpyrimidine kinase, EC 2.7.4.7
   4-Amino-2-methyl-5-phosphomethylpyrimidine + ATP -> 2-Methyl-4-amino-5-hydroxymethylpyrimidine diphosphate + ADP  (cytosol)
   Genes: WP_011891183.1

110. Isochorismate synthase, EC 5.4.4.2
   Chorismate <-> Isochorismate  (cytosol)
   Genes: WP_013472462.1

111. Isochorismatase, EC 3.3.2.1
   H2O + Isochorismate -> 2,3-Dihydro-2,3-dihydroxybenzoate + Pyruvate  (cytosol)
   Genes: WP_011893158.1

112. 2,3-dihydro-2,3-dihydroxybenzoate dehydrogenase, EC 1.3.1.28
   2,3-Dihydro-2,3-dihydroxybenzoate + NAD+ <-> 2,3-Dihydroxybenzoate + H+ + NADH  (cytosol)
   Genes: WP_013470684.1 or WP_013470793.1

113. 2,3-dihydroxybenzoate adenylate synthase, EC 2.7.7.58
   2,3-Dihydroxybenzoate + ATP + H+ -> (2,3-Dihydroxybenzoyl)adenylate + Diphosphate  (cytosol)
   Genes: WP_013472250.1

114. Enterochelin synthase
   3 (2,3-Dihydroxybenzoyl)adenylate + 3 L-seryl-AMP -> 6 AMP + Enterochelin + 9 H+  (cytosol)
   Genes: WP_013472461.1

115. 3-methyl-2-oxobutanoate hydroxymethyltransferase, EC 2.1.2.11
   3-Methyl-2-oxobutanoate + H2O + 5,10-Methylenetetrahydrofolate -> 2-Dehydropantoate + 5,6,7,8-Tetrahydrofolate  (cytosol)
   Genes: WP_011893781.1

116. 2-dehydropantoate 2-reductase, EC 1.1.1.169
   2-Dehydropantoate + H+ + NADPH -> NADP+ + (R)-Pantoate  (cytosol)
   Genes: WP_011891529.1

117. NAD diphosphatase, EC 3.6.1.9
   H2O + NAD+ -> AMP + 2 H+ + NMN  (cytosol)
   Genes: WP_013472448.1 or WP_041787997.1

118. NMN nucleosidase, EC 3.2.2.14
   H2O + NMN -> H+ + Nicotinamide + Alpha-D-Ribose 5-phosphate  (cytosol)

119. Nicotinamidase, EC 3.5.1.19
   H2O + Nicotinamide -> Nicotinate + Ammonium  (cytosol)
   Genes: WP_011895354.1 or WP_013472229.1 or WP_013473104.1

120. NAD kinase, EC 2.7.1.23
   ATP + NAD+ -> ADP + H+ + NADP+  (cytosol)
   Genes: WP_011894366.1

121. Ribosylnicotinamide kinase, EC 2.7.1.22
   ATP + N Ribosylnicotinamide C11H15N2O5 -> ADP + H+ + NMN  (cytosol)
   Genes: WP_011895394.1

122. (L-seryl)adenylate synthase
   ATP + H+ + L-Serine <-> Diphosphate + L-seryl-AMP  (cytosol)
   Genes: WP_013472910.1

Genes: WP_011893182.1, WP_011892536.1, WP_013471873.1, WP_011891718.1, WP_011892817.1, WP_013471042.1, WP_006246594.1, WP_011892736.1, WP_013473079.1, WP_011894764.1, WP_013472894.1, WP_011894475.1, WP_013470573.1, WP_081437652.1, WP_013471805.1, WP_011894899.1, WP_011892825.1, WP_011892601.1, WP_013470856.1, WP_013472707.1, WP_013471362.1, WP_013471604.1, WP_013470684.1, WP_013470793.1, WP_013472250.1, WP_011894856.1, WP_011893511.1, WP_013470637.1, WP_011892316.1, WP_011894579.1, WP_011893074.1, WP_049794403.1, WP_011892739.1, WP_011893853.1, WP_013470679.1, WP_011894419.1, WP_013471056.1, WP_011891568.1, WP_011892266.1, WP_013471144.1, WP_011894417.1, WP_011891529.1, WP_013472084.1, WP_013471984.1, WP_013472461.1, WP_013472428.1, WP_011894513.1, WP_013472046.1, WP_013470843.1, WP_013470624.1, WP_013470968.1, WP_011892213.1, WP_013470614.1, WP_011892131.1, WP_011892737.1, WP_011892944.1, WP_041788077.1, WP_013472064.1, WP_013472900.1, WP_011894664.1, WP_011891070.1, WP_011891183.1, WP_011891149.1, WP_013472462.1, WP_011893158.1, WP_013472174.1, WP_011892733.1, WP_011895033.1, WP_041788659.1, WP_013472879.1, WP_013471299.1, WP_013471300.1, WP_011893781.1, WP_011892597.1, WP_013472448.1, WP_041787997.1, WP_011894366.1, WP_011895354.1, WP_013472229.1, WP_013473104.1, WP_013471801.1, WP_011891029.1, WP_013471228.1, WP_013470864.1, WP_011896083.1, WP_013472895.1, WP_013470869.1, WP_013472651.1, WP_011892323.1, WP_013471040.1, WP_011891068.1, WP_013471860.1, WP_011893191.1, WP_013471980.1, WP_011895042.1, WP_011892053.1, WP_011894476.1, WP_013471490.1, WP_011894573.1, WP_013471847.1, WP_011895394.1, WP_013472910.1, WP_011892816.1, WP_011894897.1, WP_013470885.1, WP_081460699.1, WP_013470671.1, WP_013470553.1, WP_013470554.1, WP_013472154.1, WP_013470552.1, WP_011891069.1, WP_011894770.1

Subsystem: Cofactor and Prosthetic Group Biosynthesis